One subsystem of Minicystis-rosea (paromita98/RECONSTRUCTION-OF-GENOME-SCALE-METABOLIC-MODEL), a genome-scale metabolic model of Minicystis rosea: 29 reactions and 5 genes.

1. Succinyl-CoA:acetyl-CoA C-acyltransferase, EC 2.3.1.16
   CoA + 3-Oxoadipyl-CoA → Acetyl-CoA + Succinyl-CoA  (cytosol)
   Genes: NZ_CP016211_1_11582027_11580759 or NZ_CP016211_1_11746263_11747450

2. acetyl-CoA:propanoyl-CoA 2-C-acetyltransferase, EC 2.3.1.16
   Acetyl-CoA + Propionyl-CoA ⇌ CoA + 2-Methylacetoacetyl-CoA  (cytosol)
   Genes: NZ_CP016211_1_11582027_11580759 or NZ_CP016211_1_11746263_11747450

3. butanoyl-CoA:acetyl-CoA C-butanoyltransferase, EC 2.3.1.16, 2.3.1.9
   Acetyl-CoA + Butyryl-CoA ⇌ CoA + 3-Oxohexanoyl-CoA  (cytosol)
   Genes: NZ_CP016211_1_11582027_11580759 or NZ_CP016211_1_11746263_11747450

4. Octanoyl-CoA:acetyl-CoA C-acyltransferase, EC 2.3.1.16
   Acetyl-CoA + Octanoyl-CoA ⇌ CoA + 3-Oxodecanoyl-CoA  (cytosol)
   Genes: NZ_CP016211_1_11582027_11580759 or NZ_CP016211_1_11746263_11747450

5. myristoyl-CoA:acetylCoA C-myristoyltransferase, EC 2.3.1.16
   Acetyl-CoA + Myristoyl-CoA ⇌ CoA + 3-Oxopalmitoyl-CoA  (cytosol)
   Genes: NZ_CP016211_1_11582027_11580759 or NZ_CP016211_1_11746263_11747450

6. Decanoyl-CoA:acetyl-CoA C-acyltransferase, EC 2.3.1.16
   Acetyl-CoA + Decanoyl-CoA ⇌ CoA + 3-Oxododecanoyl-CoA  (cytosol)
   Genes: NZ_CP016211_1_11582027_11580759 or NZ_CP016211_1_11746263_11747450

7. Hexanoyl-CoA:acetyl-CoA C-acyltransferase, EC 2.3.1.16
   Acetyl-CoA + Hexanoyl-CoA ⇌ CoA + 3-Oxooctanoyl-CoA  (cytosol)
   Genes: NZ_CP016211_1_11582027_11580759 or NZ_CP016211_1_11746263_11747450

8. rxn03796, EC 2.3.1.16
   CoA + Benzoyl acetyl-CoA ⇌ H+ + Acetyl-CoA + Benzoyl-CoA  (cytosol)
   Genes: NZ_CP016211_1_11582027_11580759 or NZ_CP016211_1_11746263_11747450

9. Acyl-CoA:acetyl-CoA C-acyltransferase, EC 2.3.1.16
   Acetyl-CoA + Acyl-CoA ⇌ CoA + 3-Oxoacyl-CoA  (cytosol)
   Genes: NZ_CP016211_1_11582027_11580759 or NZ_CP016211_1_11746263_11747450

10. Lauroyl-CoA:acetyl-CoA C-acyltransferase, EC 2.3.1.16
   Acetyl-CoA + Lauroyl-CoA ⇌ CoA + 3-Oxotetradecanoyl-CoA  (cytosol)
   Genes: NZ_CP016211_1_11582027_11580759 or NZ_CP016211_1_11746263_11747450

11. rxn07681, EC 2.3.1.16
   Acetyl-CoA + OPC6-CoA ⇌ CoA + 3-Oxo-OPC8-CoA  (cytosol)
   Genes: NZ_CP016211_1_11582027_11580759 or NZ_CP016211_1_11746263_11747450

12. rxn07685, EC 2.3.1.16
   Acetyl-CoA + OPC4-CoA ⇌ CoA + 3-Oxo-OPC6-CoA  (cytosol)
   Genes: NZ_CP016211_1_11582027_11580759 or NZ_CP016211_1_11746263_11747450

13. rxn07689, EC 2.3.1.16
   Acetyl-CoA + (+)-7-Isojasmonic acid CoA ⇌ CoA + 3-Oxo-OPC4-CoA  (cytosol)
   Genes: NZ_CP016211_1_11582027_11580759 or NZ_CP016211_1_11746263_11747450

14. rxn07727, EC 2.3.1.16
   Acetyl-CoA + (4Z,7Z,10Z,13Z,16Z,19Z)-Docosahexaenoyl-CoA ⇌ CoA + (6Z,9Z,12Z,15Z,18Z,21Z)-3-Oxotetracosahexa-6,9,12,15,18,21-enoyl-CoA  (cytosol)
   Genes: NZ_CP016211_1_11582027_11580759 or NZ_CP016211_1_11746263_11747450

15. rxn07743, EC 2.3.1.16
   Acetyl-CoA + (4Z,7Z,10Z,13Z,16Z)-Docosapentaenoyl-CoA ⇌ CoA + (6Z,9Z,12Z,15Z,18Z)-3-Oxotetracosapenta-6,9,12,15,18-enoyl-CoA  (cytosol)
   Genes: NZ_CP016211_1_11582027_11580759 or NZ_CP016211_1_11746263_11747450

16. 7-methyl-3-oxo-6-octenoyl-CoA:acetyl-CoA C-acyltransferase, EC 2.3.1.16
   CoA + 7-Methyl-3-oxo-6-octenoyl-CoA ⇌ Acetyl-CoA + 5-Methylhex-4-enoyl-CoA  (cytosol)
   Genes: NZ_CP016211_1_11582027_11580759 or NZ_CP016211_1_11746263_11747450

17. 3-methylcrotonyl-CoA:acetyl-CoA C-acyltransferase, EC 2.3.1.16
   CoA + 5-Methyl-3-oxo-4-hexenoyl-CoA ⇌ H+ + Acetyl-CoA + Dimethylacryloyl-CoA  (cytosol)
   Genes: NZ_CP016211_1_11582027_11580759 or NZ_CP016211_1_11746263_11747450

18. 3-cis-Dodecenoyl-CoA delta3-cis-delta2-trans-isomerase, EC 5.3.3.8
   (3Z)-Dodecenoyl-CoA ⇌ H+ + (2E)-Dodecenoyl-CoA  (cytosol)
   Genes: NZ_CP016211_1_11580717_11578552 or NZ_CP016211_1_3588339_3586228

19. cis,cis-3,6-Dodecadienoyl-CoA delta3-cis-delta2-trans-isomerase, EC 5.3.3.8
   cis,cis-3,6-Dodecadienoyl-CoA ⇌ trans,cis-Lauro-2,6-dienoyl-CoA  (cytosol)
   Genes: NZ_CP016211_1_11580717_11578552 or NZ_CP016211_1_3588339_3586228

20. acetyl-CoA C-acyltransferase, putative / 3-ketoacyl-CoA thiolase, putative, EC 2.3.1.16
   CoA + 3alpha,7alpha-Dihydroxy-5beta-24-oxocholestanoyl-CoA → Propionyl-CoA + Chenodeoxyglycocholoyl-CoA  (cytosol)
   Genes: NZ_CP016211_1_11582027_11580759 or NZ_CP016211_1_11746263_11747450

21. hexadecenoyl-coa cis-trans isomerization, EC 5.3.3.8
   Hexadecenoyl-CoA → H+ + (2E)-Hexadecenoyl-CoA  (cytosol)
   Genes: NZ_CP016211_1_11580717_11578552 or NZ_CP016211_1_3588339_3586228

22. 3-ketoacyl-CoA thiolase, EC 2.3.1.16
   CoA + 3-Oxostearoyl-CoA → H+ + Acetyl-CoA + Palmitoyl-CoA  (cytosol)
   Genes: NZ_CP016211_1_11582027_11580759 or NZ_CP016211_1_11746263_11747450

23. acyl-CoA oxidase (hexadecanoyl-CoA), peroxisomal, EC 1.3.3.6
   O2 + Palmitoyl-CoA → H2O2 + (2E)-Hexadecenoyl-CoA  (cytosol)
   Genes: NZ_CP016211_1_8252097_8253245

24. Octadecenoyl-coa cis-trans isomerization, EC 5.3.3.8
   Octadecenoyl-CoA → (2E)-Octadecenoyl-CoA  (cytosol)
   Genes: NZ_CP016211_1_11580717_11578552 or NZ_CP016211_1_3588339_3586228

25. tetradecenoyl-coa cis-trans isomerization, EC 5.3.3.8
   Tetradecenoyl-CoA → H+ + (2E)-Tetradecenoyl-CoA  (cytosol)
   Genes: NZ_CP016211_1_11580717_11578552 or NZ_CP016211_1_3588339_3586228

26. acyl-CoA oxidase (octadecanoyl-CoA), peroxisomal, EC 1.3.3.6
   H+ + O2 + strcoa → H2O2 + (2E)-Octadecenoyl-CoA  (cytosol)
   Genes: NZ_CP016211_1_8252097_8253245

27. acyl-CoA oxidase, EC 1.3.3.6
   O2 + Myristoyl-CoA → H2O2 + (2E)-Tetradecenoyl-CoA  (cytosol)
   Genes: NZ_CP016211_1_8252097_8253245

28. acyl-CoA oxidase (dodecanoyl-CoA), peroxisomal, EC 1.3.3.6
   O2 + Lauroyl-CoA → H2O2 + (2E)-Dodecenoyl-CoA  (cytosol)
   Genes: NZ_CP016211_1_8252097_8253245

29. acyl-CoA oxidase (decanoyl-CoA), peroxisomal, EC 1.3.3.6
   O2 + Decanoyl-CoA → H2O2 + (2E)-Decenoyl-CoA  (cytosol)
   Genes: NZ_CP016211_1_8252097_8253245

Genes: NZ_CP016211_1_11582027_11580759, NZ_CP016211_1_11746263_11747450, NZ_CP016211_1_11580717_11578552, NZ_CP016211_1_3588339_3586228, NZ_CP016211_1_8252097_8253245

Subsystem: 10-cis-heptadecenoyl-CoA degradation (yeast)